Organism: Afipia carboxidovorans OM5. Proteins placed by automatic annotation (unreviewed entries).

Sub-pathway: IMP from 5-formamido-1-(5-phospho-D-ribosyl)imidazole-4-carboxamide
Step 1 of 1: IMP cyclohydrolase (EC 3.5.4.10); phosphoribosylaminoimidazolecarboxamide formyltransferase (EC 2.1.2.3). Genes: purH (OCA5_c01900, F8BS54)
  IMP + H2O = 5-formamido-1-(5-phospho-D-ribosyl)imidazole-4-carboxamide [RHEA:18445]
  (6R)-10-formyltetrahydrofolate + 5-amino-1-(5-phospho-beta-D-ribosyl)imidazole-4-carboxamide = 5-formamido-1-(5-phospho-D-ribosyl)imidazole-4-carboxamide + (6S)-5,6,7,8-tetrahydrofolate [RHEA:22192]

Sub-pathway: N(1)-(5-phospho-D-ribosyl)glycinamide from 5-phospho-alpha-D-ribose 1-diphosphate
Step 1 of 2: amidophosphoribosyltransferase (EC 2.4.2.14). Genes: purF (OCA5_c16640, B6JGX4)
  5-phospho-beta-D-ribosylamine + L-glutamate + diphosphate = 5-phospho-alpha-D-ribose 1-diphosphate + L-glutamine + H2O [RHEA:14905]
Step 2 of 2: phosphoribosylamine--glycine ligase (EC 6.3.4.13). Genes: purD (OCA5_c08680, B6JIV6)
  5-phospho-beta-D-ribosylamine + glycine + ATP = N(1)-(5-phospho-beta-D-ribosyl)glycinamide + ADP + phosphate + H(+) [RHEA:17453]

Sub-pathway: N(2)-formyl-N(1)-(5-phospho-D-ribosyl)glycinamide from N(1)-(5-phospho-D-ribosyl)glycinamide (10-formyl THF route)
Step 1 of 1: phosphoribosylglycinamide formyltransferase 1 (EC 2.1.2.2). Genes: purN (OCA5_c16970, B6JGK7)
  N(1)-(5-phospho-beta-D-ribosyl)glycinamide + (6R)-10-formyltetrahydrofolate = N(2)-formyl-N(1)-(5-phospho-beta-D-ribosyl)glycinamide + (6S)-5,6,7,8-tetrahydrofolate + H(+) [RHEA:15053]

Sub-pathway: 5-amino-1-(5-phospho-D-ribosyl)imidazole from N(2)-formyl-N(1)-(5-phospho-D-ribosyl)glycinamide
Step 1 of 2: phosphoribosylformylglycinamidine synthase (EC 6.3.5.3). Genes: purS (OCA5_c25370, B6JBP1), purL (OCA5_c25350, F8BSI7)
  N(2)-formyl-N(1)-(5-phospho-beta-D-ribosyl)glycinamide + L-glutamine + ATP + H2O = 2-formamido-N(1)-(5-O-phospho-beta-D-ribosyl)acetamidine + L-glutamate + ADP + phosphate + H(+) [RHEA:17129]
Step 1 of 2: phosphoribosylformylglycinamidine synthase (EC 6.3.5.3); glutaminase (EC 3.5.1.2). Genes: purQ (OCA5_c25360, B6JBP2)
  N(2)-formyl-N(1)-(5-phospho-beta-D-ribosyl)glycinamide + L-glutamine + ATP + H2O = 2-formamido-N(1)-(5-O-phospho-beta-D-ribosyl)acetamidine + L-glutamate + ADP + phosphate + H(+) [RHEA:17129]
  L-glutamine + H2O = L-glutamate + NH4(+) [RHEA:15889]
Step 2 of 2: phosphoribosylformylglycinamidine cyclo-ligase (EC 6.3.3.1). Genes: purM (OCA5_c16980, B6JGK6)
  2-formamido-N(1)-(5-O-phospho-beta-D-ribosyl)acetamidine + ATP = 5-amino-1-(5-phospho-beta-D-ribosyl)imidazole + ADP + phosphate + H(+) [RHEA:23032]

Sub-pathway: 5-amino-1-(5-phospho-D-ribosyl)imidazole-4-carboxylate from 5-amino-1-(5-phospho-D-ribosyl)imidazole (N5-CAIR route)
Step 1 of 2: 5-(carboxyamino)imidazole ribonucleotide synthase (EC 6.3.4.18). Genes: purK (OCA5_c28610, B6JC22)
  5-amino-1-(5-phospho-beta-D-ribosyl)imidazole + hydrogencarbonate + ATP = 5-carboxyamino-1-(5-phospho-D-ribosyl)imidazole + ADP + phosphate + 2 H(+) [RHEA:19317]
Step 2 of 2: 5-(carboxyamino)imidazole ribonucleotide mutase (EC 5.4.99.18). Genes: purE (OCA5_c28600, B6JC23)
  5-carboxyamino-1-(5-phospho-D-ribosyl)imidazole + H(+) = 5-amino-1-(5-phospho-D-ribosyl)imidazole-4-carboxylate [RHEA:13193]

Sub-pathway: 5-amino-1-(5-phospho-D-ribosyl)imidazole-4-carboxamide from 5-amino-1-(5-phospho-D-ribosyl)imidazole-4-carboxylate
Step 1 of 2: phosphoribosylaminoimidazolesuccinocarboxamide synthase (EC 6.3.2.6). Genes: purC (OCA5_c25380, B6JBP0)
  5-amino-1-(5-phospho-D-ribosyl)imidazole-4-carboxylate + L-aspartate + ATP = (2S)-2-[5-amino-1-(5-phospho-beta-D-ribosyl)imidazole-4-carboxamido]succinate + ADP + phosphate + 2 H(+) [RHEA:22628]
Step 2 of 2: adenylosuccinate lyase (EC 4.3.2.2). Genes: purB (OCA5_c25250, B6JDV0)
  (2S)-2-[5-amino-1-(5-phospho-beta-D-ribosyl)imidazole-4-carboxamido]succinate = 5-amino-1-(5-phospho-beta-D-ribosyl)imidazole-4-carboxamide + fumarate [RHEA:23920]
  N(6)-(1,2-dicarboxyethyl)-AMP = fumarate + AMP [RHEA:16853]

Sub-pathway: formate from 10-formyl-5,6,7,8-tetrahydrofolate
Step 1 of 1: formyltetrahydrofolate deformylase (EC 3.5.1.10). Genes: purU (OCA5_c26590, B6JBA6)
  (6R)-10-formyltetrahydrofolate + H2O = (6S)-5,6,7,8-tetrahydrofolate + formate + H(+) [RHEA:19833]

Pathway: IMP biosynthesis via de novo pathway (purine metabolism) in Afipia carboxidovorans OM5.
